Reactions with no subsystem in Zygosaccharomyces rouxii (part 11 of 18)
Subsystem of ecModel_batch_improved (Yeast-Species-GEMs, ec_Zygosaccharomyces_rouxii_GEM), a genome-scale metabolic model of Zygosaccharomyces rouxii. It holds 3297 reactions and 568 genes.

2009. 1-phosphatidyl-1D-myo-inositol (1-18:0, 2-18:1) transport, ER membrane-Golgi membrane (reversible)
   1-phosphatidyl-1D-myo-inositol (1-18:0, 2-18:1) [Golgi membrane] → 1-phosphatidyl-1D-myo-inositol (1-18:0, 2-18:1) [endoplasmic reticulum membrane]

2010. 1-phosphatidyl-1D-myo-inositol (1-18:0, 2-18:1) transport, ER membrane-vacuolar membrane
   1-phosphatidyl-1D-myo-inositol (1-18:0, 2-18:1) [endoplasmic reticulum membrane] → 1-phosphatidyl-1D-myo-inositol (1-18:0, 2-18:1) [vacuolar membrane]

2011. 1-phosphatidyl-1D-myo-inositol (1-18:0, 2-18:1) transport, ER membrane-vacuolar membrane (reversible)
   1-phosphatidyl-1D-myo-inositol (1-18:0, 2-18:1) [vacuolar membrane] → 1-phosphatidyl-1D-myo-inositol (1-18:0, 2-18:1) [endoplasmic reticulum membrane]

2012. 1-phosphatidyl-1D-myo-inositol (1-18:0, 2-18:1) transport, ER membrane-cell envelope
   1-phosphatidyl-1D-myo-inositol (1-18:0, 2-18:1) [endoplasmic reticulum membrane] → 1-phosphatidyl-1D-myo-inositol (1-18:0, 2-18:1) [cell envelope]

2013. 1-phosphatidyl-1D-myo-inositol (1-18:0, 2-18:1) transport, ER membrane-cell envelope (reversible)
   1-phosphatidyl-1D-myo-inositol (1-18:0, 2-18:1) [cell envelope] → 1-phosphatidyl-1D-myo-inositol (1-18:0, 2-18:1) [endoplasmic reticulum membrane]

2014. 1-phosphatidyl-1D-myo-inositol (1-18:0, 2-18:1) transport, ER membrane-nucleus
   1-phosphatidyl-1D-myo-inositol (1-18:0, 2-18:1) [endoplasmic reticulum membrane] → 1-phosphatidyl-1D-myo-inositol (1-18:0, 2-18:1) [nucleus]

2015. 1-phosphatidyl-1D-myo-inositol (1-18:0, 2-18:1) transport, ER membrane-nucleus (reversible)
   1-phosphatidyl-1D-myo-inositol (1-18:0, 2-18:1) [nucleus] → 1-phosphatidyl-1D-myo-inositol (1-18:0, 2-18:1) [endoplasmic reticulum membrane]

2016. lysoPI acyltransferase (1-18:0, 2-18:1), ER membrane (reversible), EC 2.3.-.-
   CoA + 1-phosphatidyl-1D-myo-inositol (1-18:0, 2-18:1) → stearoyl-CoA + sn-2-acyl-1-lysophosphatidylinositol (18:1)  (endoplasmic reticulum membrane)
   Genes: ZYRO0A03586g

2017. stearoyl-CoA transport, cytoplasm-ER membrane (reversible)
   stearoyl-CoA [endoplasmic reticulum membrane] → stearoyl-CoA [cytoplasm]

2018. stearoyl-CoA transport, cytoplasm-ER membrane
   stearoyl-CoA [cytoplasm] → stearoyl-CoA [endoplasmic reticulum membrane]

2019. stearoyl-CoA transport, cytoplasm-lipid particle
   stearoyl-CoA [cytoplasm] → stearoyl-CoA [lipid particle]

2020. stearoyl-CoA transport, cytoplasm-lipid particle (reversible)
   stearoyl-CoA [lipid particle] → stearoyl-CoA [cytoplasm]

2021. sn-2-acyl-1-lysophosphatidylinositol (18:1) [endoplasmic reticulum membrane] SLIME rxn
   sn-2-acyl-1-lysophosphatidylinositol (18:1) [endoplasmic reticulum membrane] → 0.592621 sn-2-acyl-1-lysophosphatidylinositol backbone [endoplasmic reticulum membrane] + 0.282467 C18:1 chain [cytoplasm]
   Note: NOTES: pseudo-reaction part of the SLIMEr formalism (PR #112); units in mg/gDWh

2022. sn-2-acyl-1-lysophosphatidylinositol transport
   sn-2-acyl-1-lysophosphatidylinositol backbone [endoplasmic reticulum membrane] → sn-2-acyl-1-lysophosphatidylinositol backbone [cytoplasm]
   Note: NOTES: pseudo-reaction part of the SLIMEr formalism (PR #112); units in mg/gDWh

2023. 1-phosphatidyl-1D-myo-inositol (1-18:0, 2-18:1) transport, cytoplasm-ER membrane (reversible)
   1-phosphatidyl-1D-myo-inositol (1-18:0, 2-18:1) [endoplasmic reticulum membrane] → 1-phosphatidyl-1D-myo-inositol (1-18:0, 2-18:1) [cytoplasm]

2024. 1-phosphatidyl-1D-myo-inositol (1-18:0, 2-18:1) [cytoplasm] SLIME rxn
   1-phosphatidyl-1D-myo-inositol (1-18:0, 2-18:1) → 0.865136 1-phosphatidyl-1D-myo-inositol backbone + 0.284483 C18:0 chain + 0.282467 C18:1 chain  (cytoplasm)
   Note: NOTES: pseudo-reaction part of the SLIMEr formalism (PR #112); units in mg/gDWh

2025. 1-phosphatidyl-1D-myo-inositol (1-18:0, 2-18:1) transport, cytoplasm-ER membrane
   1-phosphatidyl-1D-myo-inositol (1-18:0, 2-18:1) [cytoplasm] → 1-phosphatidyl-1D-myo-inositol (1-18:0, 2-18:1) [endoplasmic reticulum membrane]

2026. sn-2-acyl-1-lysophosphatidylinositol (16:1) [endoplasmic reticulum membrane] SLIME rxn
   sn-2-acyl-1-lysophosphatidylinositol (16:1) [endoplasmic reticulum membrane] → 0.564567 sn-2-acyl-1-lysophosphatidylinositol backbone [endoplasmic reticulum membrane] + 0.254413 C16:1 chain [cytoplasm]
   Note: NOTES: pseudo-reaction part of the SLIMEr formalism (PR #112); units in mg/gDWh

2027. 1-phosphatidyl-1D-myo-inositol (1-18:0, 2-16:1) transport, cytoplasm-ER membrane (reversible)
   1-phosphatidyl-1D-myo-inositol (1-18:0, 2-16:1) [endoplasmic reticulum membrane] → 1-phosphatidyl-1D-myo-inositol (1-18:0, 2-16:1) [cytoplasm]

2028. 1-phosphatidyl-1D-myo-inositol (1-18:0, 2-16:1) [cytoplasm] SLIME rxn
   1-phosphatidyl-1D-myo-inositol (1-18:0, 2-16:1) → 0.837082 1-phosphatidyl-1D-myo-inositol backbone + 0.254413 C16:1 chain + 0.284483 C18:0 chain  (cytoplasm)
   Note: NOTES: pseudo-reaction part of the SLIMEr formalism (PR #112); units in mg/gDWh

2029. 1-phosphatidyl-1D-myo-inositol (1-18:0, 2-16:1) transport, cytoplasm-ER membrane
   1-phosphatidyl-1D-myo-inositol (1-18:0, 2-16:1) [cytoplasm] → 1-phosphatidyl-1D-myo-inositol (1-18:0, 2-16:1) [endoplasmic reticulum membrane]

2030. PI 3,5-P2 phosphatase (1-16:0, 2-16:1), vacuolar membrane, EC 3.1.3.-
   H2O + 1-phosphatidyl-1D-myo-inositol 3,5-bisphosphate (1-16:0, 2-16:1) → phosphate + 1-phosphatidyl-1D-myo-inositol 3-phosphate (1-16:0, 2-16:1)  (vacuolar membrane)
   Genes: C5DRY1_ZYGRC and C5DSV8_ZYGRC

2031. 1-phosphatidyl-1D-myo-inositol 3-phosphate (1-16:0, 2-16:1) transport, vacuolar membrane-ER membrane
   1-phosphatidyl-1D-myo-inositol 3-phosphate (1-16:0, 2-16:1) [vacuolar membrane] → 1-phosphatidyl-1D-myo-inositol 3-phosphate (1-16:0, 2-16:1) [endoplasmic reticulum membrane]

2032. 1-phosphatidyl-1D-myo-inositol 3-phosphate (1-16:0, 2-16:1) transport, vacuolar membrane-ER membrane (reversible)
   1-phosphatidyl-1D-myo-inositol 3-phosphate (1-16:0, 2-16:1) [endoplasmic reticulum membrane] → 1-phosphatidyl-1D-myo-inositol 3-phosphate (1-16:0, 2-16:1) [vacuolar membrane]

2033. 1-phosphatidyl-1D-myo-inositol 3-phosphate (1-16:0, 2-16:1) transport, vacuolar membrane-Golgi membrane
   1-phosphatidyl-1D-myo-inositol 3-phosphate (1-16:0, 2-16:1) [vacuolar membrane] → 1-phosphatidyl-1D-myo-inositol 3-phosphate (1-16:0, 2-16:1) [Golgi membrane]

2034. 1-phosphatidyl-1D-myo-inositol 3-phosphate (1-16:0, 2-16:1) transport, vacuolar membrane-Golgi membrane (reversible)
   1-phosphatidyl-1D-myo-inositol 3-phosphate (1-16:0, 2-16:1) [Golgi membrane] → 1-phosphatidyl-1D-myo-inositol 3-phosphate (1-16:0, 2-16:1) [vacuolar membrane]

2035. PI 3,5-P2 phosphatase (1-16:1, 2-16:1), vacuolar membrane, EC 3.1.3.-
   H2O + 1-phosphatidyl-1D-myo-inositol 3,5-bisphosphate (1-16:1, 2-16:1) → phosphate + 1-phosphatidyl-1D-myo-inositol 3-phosphate (1-16:1, 2-16:1)  (vacuolar membrane)
   Genes: C5DRY1_ZYGRC and C5DSV8_ZYGRC

2036. 1-phosphatidyl-1D-myo-inositol 3-phosphate (1-16:1, 2-16:1) transport, vacuolar membrane-ER membrane
   1-phosphatidyl-1D-myo-inositol 3-phosphate (1-16:1, 2-16:1) [vacuolar membrane] → 1-phosphatidyl-1D-myo-inositol 3-phosphate (1-16:1, 2-16:1) [endoplasmic reticulum membrane]

2037. 1-phosphatidyl-1D-myo-inositol 3-phosphate (1-16:1, 2-16:1) transport, vacuolar membrane-ER membrane (reversible)
   1-phosphatidyl-1D-myo-inositol 3-phosphate (1-16:1, 2-16:1) [endoplasmic reticulum membrane] → 1-phosphatidyl-1D-myo-inositol 3-phosphate (1-16:1, 2-16:1) [vacuolar membrane]

2038. 1-phosphatidyl-1D-myo-inositol 3-phosphate (1-16:1, 2-16:1) transport, vacuolar membrane-Golgi membrane
   1-phosphatidyl-1D-myo-inositol 3-phosphate (1-16:1, 2-16:1) [vacuolar membrane] → 1-phosphatidyl-1D-myo-inositol 3-phosphate (1-16:1, 2-16:1) [Golgi membrane]

2039. 1-phosphatidyl-1D-myo-inositol 3-phosphate (1-16:1, 2-16:1) transport, vacuolar membrane-Golgi membrane (reversible)
   1-phosphatidyl-1D-myo-inositol 3-phosphate (1-16:1, 2-16:1) [Golgi membrane] → 1-phosphatidyl-1D-myo-inositol 3-phosphate (1-16:1, 2-16:1) [vacuolar membrane]

2040. PI 3,5-P2 phosphatase (1-18:0, 2-16:1), vacuolar membrane, EC 3.1.3.-
   H2O + 1-phosphatidyl-1D-myo-inositol 3,5-bisphosphate (1-18:0, 2-16:1) → phosphate + 1-phosphatidyl-1D-myo-inositol 3-phosphate (1-18:0, 2-16:1)  (vacuolar membrane)
   Genes: C5DRY1_ZYGRC and C5DSV8_ZYGRC

2041. 1-phosphatidyl-1D-myo-inositol 3-phosphate (1-18:0, 2-16:1) transport, vacuolar membrane-ER membrane
   1-phosphatidyl-1D-myo-inositol 3-phosphate (1-18:0, 2-16:1) [vacuolar membrane] → 1-phosphatidyl-1D-myo-inositol 3-phosphate (1-18:0, 2-16:1) [endoplasmic reticulum membrane]

2042. 1-phosphatidyl-1D-myo-inositol 3-phosphate (1-18:0, 2-16:1) transport, vacuolar membrane-ER membrane (reversible)
   1-phosphatidyl-1D-myo-inositol 3-phosphate (1-18:0, 2-16:1) [endoplasmic reticulum membrane] → 1-phosphatidyl-1D-myo-inositol 3-phosphate (1-18:0, 2-16:1) [vacuolar membrane]

2043. 1-phosphatidyl-1D-myo-inositol 3-phosphate (1-18:0, 2-16:1) transport, vacuolar membrane-Golgi membrane
   1-phosphatidyl-1D-myo-inositol 3-phosphate (1-18:0, 2-16:1) [vacuolar membrane] → 1-phosphatidyl-1D-myo-inositol 3-phosphate (1-18:0, 2-16:1) [Golgi membrane]

2044. 1-phosphatidyl-1D-myo-inositol 3-phosphate (1-18:0, 2-16:1) transport, vacuolar membrane-Golgi membrane (reversible)
   1-phosphatidyl-1D-myo-inositol 3-phosphate (1-18:0, 2-16:1) [Golgi membrane] → 1-phosphatidyl-1D-myo-inositol 3-phosphate (1-18:0, 2-16:1) [vacuolar membrane]

2045. PI 3,5-P2 phosphatase (1-18:1, 2-16:1), vacuolar membrane, EC 3.1.3.-
   H2O + 1-phosphatidyl-1D-myo-inositol 3,5-bisphosphate (1-18:1, 2-16:1) → phosphate + 1-phosphatidyl-1D-myo-inositol 3-phosphate (1-18:1, 2-16:1)  (vacuolar membrane)
   Genes: C5DRY1_ZYGRC and C5DSV8_ZYGRC

2046. 1-phosphatidyl-1D-myo-inositol 3-phosphate (1-18:1, 2-16:1) transport, vacuolar membrane-ER membrane
   1-phosphatidyl-1D-myo-inositol 3-phosphate (1-18:1, 2-16:1) [vacuolar membrane] → 1-phosphatidyl-1D-myo-inositol 3-phosphate (1-18:1, 2-16:1) [endoplasmic reticulum membrane]

2047. 1-phosphatidyl-1D-myo-inositol 3-phosphate (1-18:1, 2-16:1) transport, vacuolar membrane-ER membrane (reversible)
   1-phosphatidyl-1D-myo-inositol 3-phosphate (1-18:1, 2-16:1) [endoplasmic reticulum membrane] → 1-phosphatidyl-1D-myo-inositol 3-phosphate (1-18:1, 2-16:1) [vacuolar membrane]

2048. 1-phosphatidyl-1D-myo-inositol 3-phosphate (1-18:1, 2-16:1) transport, vacuolar membrane-Golgi membrane
   1-phosphatidyl-1D-myo-inositol 3-phosphate (1-18:1, 2-16:1) [vacuolar membrane] → 1-phosphatidyl-1D-myo-inositol 3-phosphate (1-18:1, 2-16:1) [Golgi membrane]

2049. 1-phosphatidyl-1D-myo-inositol 3-phosphate (1-18:1, 2-16:1) transport, vacuolar membrane-Golgi membrane (reversible)
   1-phosphatidyl-1D-myo-inositol 3-phosphate (1-18:1, 2-16:1) [Golgi membrane] → 1-phosphatidyl-1D-myo-inositol 3-phosphate (1-18:1, 2-16:1) [vacuolar membrane]

2050. PI 3,5-P2 phosphatase (1-16:0, 2-18:1), vacuolar membrane, EC 3.1.3.-
   H2O + 1-phosphatidyl-1D-myo-inositol 3,5-bisphosphate (1-16:0, 2-18:1) → phosphate + 1-phosphatidyl-1D-myo-inositol 3-phosphate (1-16:0, 2-18:1)  (vacuolar membrane)
   Genes: C5DRY1_ZYGRC and C5DSV8_ZYGRC

2051. 1-phosphatidyl-1D-myo-inositol 3-phosphate (1-16:0, 2-18:1) transport, vacuolar membrane-ER membrane
   1-phosphatidyl-1D-myo-inositol 3-phosphate (1-16:0, 2-18:1) [vacuolar membrane] → 1-phosphatidyl-1D-myo-inositol 3-phosphate (1-16:0, 2-18:1) [endoplasmic reticulum membrane]

2052. 1-phosphatidyl-1D-myo-inositol 3-phosphate (1-16:0, 2-18:1) transport, vacuolar membrane-ER membrane (reversible)
   1-phosphatidyl-1D-myo-inositol 3-phosphate (1-16:0, 2-18:1) [endoplasmic reticulum membrane] → 1-phosphatidyl-1D-myo-inositol 3-phosphate (1-16:0, 2-18:1) [vacuolar membrane]

2053. 1-phosphatidyl-1D-myo-inositol 3-phosphate (1-16:0, 2-18:1) transport, vacuolar membrane-Golgi membrane
   1-phosphatidyl-1D-myo-inositol 3-phosphate (1-16:0, 2-18:1) [vacuolar membrane] → 1-phosphatidyl-1D-myo-inositol 3-phosphate (1-16:0, 2-18:1) [Golgi membrane]

2054. 1-phosphatidyl-1D-myo-inositol 3-phosphate (1-16:0, 2-18:1) transport, vacuolar membrane-Golgi membrane (reversible)
   1-phosphatidyl-1D-myo-inositol 3-phosphate (1-16:0, 2-18:1) [Golgi membrane] → 1-phosphatidyl-1D-myo-inositol 3-phosphate (1-16:0, 2-18:1) [vacuolar membrane]

2055. PI 3,5-P2 phosphatase (1-16:1, 2-18:1), vacuolar membrane, EC 3.1.3.-
   H2O + 1-phosphatidyl-1D-myo-inositol 3,5-bisphosphate (1-16:1, 2-18:1) → phosphate + 1-phosphatidyl-1D-myo-inositol 3-phosphate (1-16:1, 2-18:1)  (vacuolar membrane)
   Genes: C5DRY1_ZYGRC and C5DSV8_ZYGRC

2056. 1-phosphatidyl-1D-myo-inositol 3-phosphate (1-16:1, 2-18:1) transport, vacuolar membrane-ER membrane
   1-phosphatidyl-1D-myo-inositol 3-phosphate (1-16:1, 2-18:1) [vacuolar membrane] → 1-phosphatidyl-1D-myo-inositol 3-phosphate (1-16:1, 2-18:1) [endoplasmic reticulum membrane]

2057. 1-phosphatidyl-1D-myo-inositol 3-phosphate (1-16:1, 2-18:1) transport, vacuolar membrane-ER membrane (reversible)
   1-phosphatidyl-1D-myo-inositol 3-phosphate (1-16:1, 2-18:1) [endoplasmic reticulum membrane] → 1-phosphatidyl-1D-myo-inositol 3-phosphate (1-16:1, 2-18:1) [vacuolar membrane]

2058. 1-phosphatidyl-1D-myo-inositol 3-phosphate (1-16:1, 2-18:1) transport, vacuolar membrane-Golgi membrane
   1-phosphatidyl-1D-myo-inositol 3-phosphate (1-16:1, 2-18:1) [vacuolar membrane] → 1-phosphatidyl-1D-myo-inositol 3-phosphate (1-16:1, 2-18:1) [Golgi membrane]

2059. 1-phosphatidyl-1D-myo-inositol 3-phosphate (1-16:1, 2-18:1) transport, vacuolar membrane-Golgi membrane (reversible)
   1-phosphatidyl-1D-myo-inositol 3-phosphate (1-16:1, 2-18:1) [Golgi membrane] → 1-phosphatidyl-1D-myo-inositol 3-phosphate (1-16:1, 2-18:1) [vacuolar membrane]

2060. PI 3,5-P2 phosphatase (1-18:0, 2-18:1), vacuolar membrane, EC 3.1.3.-
   H2O + 1-phosphatidyl-1D-myo-inositol 3,5-bisphosphate (1-18:0, 2-18:1) → phosphate + 1-phosphatidyl-1D-myo-inositol 3-phosphate (1-18:0, 2-18:1)  (vacuolar membrane)
   Genes: C5DRY1_ZYGRC and C5DSV8_ZYGRC

2061. 1-phosphatidyl-1D-myo-inositol 3-phosphate (1-18:0, 2-18:1) transport, vacuolar membrane-ER membrane
   1-phosphatidyl-1D-myo-inositol 3-phosphate (1-18:0, 2-18:1) [vacuolar membrane] → 1-phosphatidyl-1D-myo-inositol 3-phosphate (1-18:0, 2-18:1) [endoplasmic reticulum membrane]

2062. 1-phosphatidyl-1D-myo-inositol 3-phosphate (1-18:0, 2-18:1) transport, vacuolar membrane-ER membrane (reversible)
   1-phosphatidyl-1D-myo-inositol 3-phosphate (1-18:0, 2-18:1) [endoplasmic reticulum membrane] → 1-phosphatidyl-1D-myo-inositol 3-phosphate (1-18:0, 2-18:1) [vacuolar membrane]

2063. 1-phosphatidyl-1D-myo-inositol 3-phosphate (1-18:0, 2-18:1) transport, vacuolar membrane-Golgi membrane
   1-phosphatidyl-1D-myo-inositol 3-phosphate (1-18:0, 2-18:1) [vacuolar membrane] → 1-phosphatidyl-1D-myo-inositol 3-phosphate (1-18:0, 2-18:1) [Golgi membrane]

2064. 1-phosphatidyl-1D-myo-inositol 3-phosphate (1-18:0, 2-18:1) transport, vacuolar membrane-Golgi membrane (reversible)
   1-phosphatidyl-1D-myo-inositol 3-phosphate (1-18:0, 2-18:1) [Golgi membrane] → 1-phosphatidyl-1D-myo-inositol 3-phosphate (1-18:0, 2-18:1) [vacuolar membrane]

2065. PI 3,5-P2 phosphatase (1-18:1, 2-18:1), vacuolar membrane, EC 3.1.3.-
   H2O + 1-phosphatidyl-1D-myo-inositol 3,5-bisphosphate (1-18:1, 2-18:1) → phosphate + 1-phosphatidyl-1D-myo-inositol 3-phosphate (1-18:1, 2-18:1)  (vacuolar membrane)
   Genes: C5DRY1_ZYGRC and C5DSV8_ZYGRC

2066. 1-phosphatidyl-1D-myo-inositol 3-phosphate (1-18:1, 2-18:1) transport, vacuolar membrane-ER membrane
   1-phosphatidyl-1D-myo-inositol 3-phosphate (1-18:1, 2-18:1) [vacuolar membrane] → 1-phosphatidyl-1D-myo-inositol 3-phosphate (1-18:1, 2-18:1) [endoplasmic reticulum membrane]

2067. 1-phosphatidyl-1D-myo-inositol 3-phosphate (1-18:1, 2-18:1) transport, vacuolar membrane-ER membrane (reversible)
   1-phosphatidyl-1D-myo-inositol 3-phosphate (1-18:1, 2-18:1) [endoplasmic reticulum membrane] → 1-phosphatidyl-1D-myo-inositol 3-phosphate (1-18:1, 2-18:1) [vacuolar membrane]

2068. 1-phosphatidyl-1D-myo-inositol 3-phosphate (1-18:1, 2-18:1) transport, vacuolar membrane-Golgi membrane
   1-phosphatidyl-1D-myo-inositol 3-phosphate (1-18:1, 2-18:1) [vacuolar membrane] → 1-phosphatidyl-1D-myo-inositol 3-phosphate (1-18:1, 2-18:1) [Golgi membrane]

2069. 1-phosphatidyl-1D-myo-inositol 3-phosphate (1-18:1, 2-18:1) transport, vacuolar membrane-Golgi membrane (reversible)
   1-phosphatidyl-1D-myo-inositol 3-phosphate (1-18:1, 2-18:1) [Golgi membrane] → 1-phosphatidyl-1D-myo-inositol 3-phosphate (1-18:1, 2-18:1) [vacuolar membrane]

2070. DGPP phosphatase (1-16:0, 2-16:1), Golgi membrane, EC 3.1.3.-, 3.1.3.4
   H2O + 1,2-diacylglycerol 3-diphosphate (1-16:0, 2-16:1) → phosphatidate (1-16:0, 2-16:1) + phosphate + H+  (Golgi membrane)
   Genes: C5DZ09_ZYGRC

2071. PA kinase (1-16:0, 2-16:1), Golgi membrane
   phosphatidate (1-16:0, 2-16:1) + ATP → ADP + 1,2-diacylglycerol 3-diphosphate (1-16:0, 2-16:1)  (Golgi membrane)

2072. PA kinase (1-16:0, 2-16:1), Golgi membrane (reversible)
   ADP + 1,2-diacylglycerol 3-diphosphate (1-16:0, 2-16:1) → phosphatidate (1-16:0, 2-16:1) + ATP  (Golgi membrane)

2073. phosphatidate (1-16:0, 2-16:1) transport, ER membrane-Golgi membrane (reversible)
   phosphatidate (1-16:0, 2-16:1) [Golgi membrane] → phosphatidate (1-16:0, 2-16:1) [endoplasmic reticulum membrane]

2074. phosphatidate (1-16:0, 2-16:1) transport, ER membrane-mitochondrial membrane
   phosphatidate (1-16:0, 2-16:1) [endoplasmic reticulum membrane] → phosphatidate (1-16:0, 2-16:1) [mitochondrial membrane]

2075. phosphatidate (1-16:0, 2-16:1) transport, ER membrane-mitochondrial membrane (reversible)
   phosphatidate (1-16:0, 2-16:1) [mitochondrial membrane] → phosphatidate (1-16:0, 2-16:1) [endoplasmic reticulum membrane]

2076. phosphatidate (1-16:0, 2-16:1) transport, ER membrane-Golgi membrane
   phosphatidate (1-16:0, 2-16:1) [endoplasmic reticulum membrane] → phosphatidate (1-16:0, 2-16:1) [Golgi membrane]

2077. phosphatidate (1-16:0, 2-16:1) transport, ER membrane-vacuolar membrane
   phosphatidate (1-16:0, 2-16:1) [endoplasmic reticulum membrane] → phosphatidate (1-16:0, 2-16:1) [vacuolar membrane]

2078. PA kinase (1-16:0, 2-16:1), vacuolar membrane
   phosphatidate (1-16:0, 2-16:1) + ATP → ADP + 1,2-diacylglycerol 3-diphosphate (1-16:0, 2-16:1)  (vacuolar membrane)

2079. PA kinase (1-16:0, 2-16:1), vacuolar membrane (reversible)
   ADP + 1,2-diacylglycerol 3-diphosphate (1-16:0, 2-16:1) → phosphatidate (1-16:0, 2-16:1) + ATP  (vacuolar membrane)

2080. phosphatidate (1-16:0, 2-16:1) transport, ER membrane-vacuolar membrane (reversible)
   phosphatidate (1-16:0, 2-16:1) [vacuolar membrane] → phosphatidate (1-16:0, 2-16:1) [endoplasmic reticulum membrane]

2081. phosphatidate (1-16:0, 2-16:1) [endoplasmic reticulum membrane] SLIME rxn
   phosphatidate (1-16:0, 2-16:1) [endoplasmic reticulum membrane] → 0.64487 phosphatidate backbone [endoplasmic reticulum membrane] + 0.256429 C16:0 chain [cytoplasm] + 0.254413 C16:1 chain [cytoplasm]
   Note: NOTES: pseudo-reaction part of the SLIMEr formalism (PR #112); units in mg/gDWh

2082. phosphatidate transport
   phosphatidate backbone [endoplasmic reticulum membrane] → phosphatidate backbone [cytoplasm]
   Note: NOTES: pseudo-reaction part of the SLIMEr formalism (PR #112); units in mg/gDWh

2083. phosphatidate (1-16:0, 2-16:1) transport, cell envelope-ER membrane (reversible)
   phosphatidate (1-16:0, 2-16:1) [endoplasmic reticulum membrane] → phosphatidate (1-16:0, 2-16:1) [cell envelope]

2084. phosphatidate (1-16:0, 2-16:1) transport, cell envelope-ER membrane
   phosphatidate (1-16:0, 2-16:1) [cell envelope] → phosphatidate (1-16:0, 2-16:1) [endoplasmic reticulum membrane]

2085. DGPP phosphatase (1-16:1, 2-16:1), Golgi membrane, EC 3.1.3.-, 3.1.3.4
   H2O + 1,2-diacylglycerol 3-diphosphate (1-16:1, 2-16:1) → phosphate + phosphatidate (1-16:1, 2-16:1) + H+  (Golgi membrane)
   Genes: C5DZ09_ZYGRC

2086. PA kinase (1-16:1, 2-16:1), Golgi membrane
   phosphatidate (1-16:1, 2-16:1) + ATP → ADP + 1,2-diacylglycerol 3-diphosphate (1-16:1, 2-16:1)  (Golgi membrane)

2087. PA kinase (1-16:1, 2-16:1), Golgi membrane (reversible)
   ADP + 1,2-diacylglycerol 3-diphosphate (1-16:1, 2-16:1) → phosphatidate (1-16:1, 2-16:1) + ATP  (Golgi membrane)

2088. phosphatidate (1-16:1, 2-16:1) transport, ER membrane-Golgi membrane (reversible)
   phosphatidate (1-16:1, 2-16:1) [Golgi membrane] → phosphatidate (1-16:1, 2-16:1) [endoplasmic reticulum membrane]

2089. phosphatidate (1-16:1, 2-16:1) transport, ER membrane-mitochondrial membrane
   phosphatidate (1-16:1, 2-16:1) [endoplasmic reticulum membrane] → phosphatidate (1-16:1, 2-16:1) [mitochondrial membrane]

2090. phosphatidate (1-16:1, 2-16:1) transport, ER membrane-mitochondrial membrane (reversible)
   phosphatidate (1-16:1, 2-16:1) [mitochondrial membrane] → phosphatidate (1-16:1, 2-16:1) [endoplasmic reticulum membrane]

2091. phosphatidate (1-16:1, 2-16:1) transport, ER membrane-Golgi membrane
   phosphatidate (1-16:1, 2-16:1) [endoplasmic reticulum membrane] → phosphatidate (1-16:1, 2-16:1) [Golgi membrane]

2092. phosphatidate (1-16:1, 2-16:1) transport, ER membrane-vacuolar membrane
   phosphatidate (1-16:1, 2-16:1) [endoplasmic reticulum membrane] → phosphatidate (1-16:1, 2-16:1) [vacuolar membrane]

2093. PA kinase (1-16:1, 2-16:1), vacuolar membrane
   phosphatidate (1-16:1, 2-16:1) + ATP → ADP + 1,2-diacylglycerol 3-diphosphate (1-16:1, 2-16:1)  (vacuolar membrane)

2094. PA kinase (1-16:1, 2-16:1), vacuolar membrane (reversible)
   ADP + 1,2-diacylglycerol 3-diphosphate (1-16:1, 2-16:1) → phosphatidate (1-16:1, 2-16:1) + ATP  (vacuolar membrane)

2095. phosphatidate (1-16:1, 2-16:1) transport, ER membrane-vacuolar membrane (reversible)
   phosphatidate (1-16:1, 2-16:1) [vacuolar membrane] → phosphatidate (1-16:1, 2-16:1) [endoplasmic reticulum membrane]

2096. phosphatidate (1-16:1, 2-16:1) [endoplasmic reticulum membrane] SLIME rxn
   phosphatidate (1-16:1, 2-16:1) [endoplasmic reticulum membrane] → 0.64487 phosphatidate backbone [endoplasmic reticulum membrane] + 0.508826 C16:1 chain [cytoplasm]
   Note: NOTES: pseudo-reaction part of the SLIMEr formalism (PR #112); units in mg/gDWh

2097. phosphatidate (1-16:1, 2-16:1) transport, cell envelope-ER membrane (reversible)
   phosphatidate (1-16:1, 2-16:1) [endoplasmic reticulum membrane] → phosphatidate (1-16:1, 2-16:1) [cell envelope]

2098. phosphatidate (1-16:1, 2-16:1) transport, cell envelope-ER membrane
   phosphatidate (1-16:1, 2-16:1) [cell envelope] → phosphatidate (1-16:1, 2-16:1) [endoplasmic reticulum membrane]

2099. DGPP phosphatase (1-18:0, 2-16:1), Golgi membrane, EC 3.1.3.-, 3.1.3.4
   H2O + 1,2-diacylglycerol 3-diphosphate (1-18:0, 2-16:1) → phosphate + phosphatidate (1-18:0, 2-16:1) + H+  (Golgi membrane)
   Genes: C5DZ09_ZYGRC

2100. PA kinase (1-18:0, 2-16:1), Golgi membrane
   phosphatidate (1-18:0, 2-16:1) + ATP → ADP + 1,2-diacylglycerol 3-diphosphate (1-18:0, 2-16:1)  (Golgi membrane)

2101. PA kinase (1-18:0, 2-16:1), Golgi membrane (reversible)
   ADP + 1,2-diacylglycerol 3-diphosphate (1-18:0, 2-16:1) → phosphatidate (1-18:0, 2-16:1) + ATP  (Golgi membrane)

2102. phosphatidate (1-18:0, 2-16:1) transport, ER membrane-Golgi membrane (reversible)
   phosphatidate (1-18:0, 2-16:1) [Golgi membrane] → phosphatidate (1-18:0, 2-16:1) [endoplasmic reticulum membrane]

2103. phosphatidate (1-18:0, 2-16:1) transport, ER membrane-mitochondrial membrane
   phosphatidate (1-18:0, 2-16:1) [endoplasmic reticulum membrane] → phosphatidate (1-18:0, 2-16:1) [mitochondrial membrane]

2104. phosphatidate (1-18:0, 2-16:1) transport, ER membrane-mitochondrial membrane (reversible)
   phosphatidate (1-18:0, 2-16:1) [mitochondrial membrane] → phosphatidate (1-18:0, 2-16:1) [endoplasmic reticulum membrane]

2105. phosphatidate (1-18:0, 2-16:1) transport, ER membrane-Golgi membrane
   phosphatidate (1-18:0, 2-16:1) [endoplasmic reticulum membrane] → phosphatidate (1-18:0, 2-16:1) [Golgi membrane]

2106. phosphatidate (1-18:0, 2-16:1) transport, ER membrane-vacuolar membrane
   phosphatidate (1-18:0, 2-16:1) [endoplasmic reticulum membrane] → phosphatidate (1-18:0, 2-16:1) [vacuolar membrane]

2107. PA kinase (1-18:0, 2-16:1), vacuolar membrane
   phosphatidate (1-18:0, 2-16:1) + ATP → ADP + 1,2-diacylglycerol 3-diphosphate (1-18:0, 2-16:1)  (vacuolar membrane)

2108. PA kinase (1-18:0, 2-16:1), vacuolar membrane (reversible)
   ADP + 1,2-diacylglycerol 3-diphosphate (1-18:0, 2-16:1) → phosphatidate (1-18:0, 2-16:1) + ATP  (vacuolar membrane)

2109. phosphatidate (1-18:0, 2-16:1) transport, ER membrane-vacuolar membrane (reversible)
   phosphatidate (1-18:0, 2-16:1) [vacuolar membrane] → phosphatidate (1-18:0, 2-16:1) [endoplasmic reticulum membrane]

2110. phosphatidate (1-18:0, 2-16:1) [endoplasmic reticulum membrane] SLIME rxn
   phosphatidate (1-18:0, 2-16:1) [endoplasmic reticulum membrane] → 0.67494 phosphatidate backbone [endoplasmic reticulum membrane] + 0.254413 C16:1 chain [cytoplasm] + 0.284483 C18:0 chain [cytoplasm]
   Note: NOTES: pseudo-reaction part of the SLIMEr formalism (PR #112); units in mg/gDWh

2111. phosphatidate (1-18:0, 2-16:1) transport, cell envelope-ER membrane (reversible)
   phosphatidate (1-18:0, 2-16:1) [endoplasmic reticulum membrane] → phosphatidate (1-18:0, 2-16:1) [cell envelope]

2112. phosphatidate (1-18:0, 2-16:1) transport, cell envelope-ER membrane
   phosphatidate (1-18:0, 2-16:1) [cell envelope] → phosphatidate (1-18:0, 2-16:1) [endoplasmic reticulum membrane]

2113. DGPP phosphatase (1-18:1, 2-16:1), Golgi membrane, EC 3.1.3.-, 3.1.3.4
   H2O + 1,2-diacylglycerol 3-diphosphate (1-18:1, 2-16:1) → phosphate + phosphatidate (1-18:1, 2-16:1) + H+  (Golgi membrane)
   Genes: C5DZ09_ZYGRC

2114. PA kinase (1-18:1, 2-16:1), Golgi membrane
   phosphatidate (1-18:1, 2-16:1) + ATP → ADP + 1,2-diacylglycerol 3-diphosphate (1-18:1, 2-16:1)  (Golgi membrane)

2115. PA kinase (1-18:1, 2-16:1), Golgi membrane (reversible)
   ADP + 1,2-diacylglycerol 3-diphosphate (1-18:1, 2-16:1) → phosphatidate (1-18:1, 2-16:1) + ATP  (Golgi membrane)

2116. phosphatidate (1-18:1, 2-16:1) transport, ER membrane-Golgi membrane (reversible)
   phosphatidate (1-18:1, 2-16:1) [Golgi membrane] → phosphatidate (1-18:1, 2-16:1) [endoplasmic reticulum membrane]

2117. phosphatidate (1-18:1, 2-16:1) transport, ER membrane-mitochondrial membrane
   phosphatidate (1-18:1, 2-16:1) [endoplasmic reticulum membrane] → phosphatidate (1-18:1, 2-16:1) [mitochondrial membrane]

2118. phosphatidate (1-18:1, 2-16:1) transport, ER membrane-mitochondrial membrane (reversible)
   phosphatidate (1-18:1, 2-16:1) [mitochondrial membrane] → phosphatidate (1-18:1, 2-16:1) [endoplasmic reticulum membrane]

2119. phosphatidate (1-18:1, 2-16:1) transport, ER membrane-Golgi membrane
   phosphatidate (1-18:1, 2-16:1) [endoplasmic reticulum membrane] → phosphatidate (1-18:1, 2-16:1) [Golgi membrane]

2120. phosphatidate (1-18:1, 2-16:1) transport, ER membrane-vacuolar membrane
   phosphatidate (1-18:1, 2-16:1) [endoplasmic reticulum membrane] → phosphatidate (1-18:1, 2-16:1) [vacuolar membrane]

2121. PA kinase (1-18:1, 2-16:1), vacuolar membrane
   phosphatidate (1-18:1, 2-16:1) + ATP → ADP + 1,2-diacylglycerol 3-diphosphate (1-18:1, 2-16:1)  (vacuolar membrane)

2122. PA kinase (1-18:1, 2-16:1), vacuolar membrane (reversible)
   ADP + 1,2-diacylglycerol 3-diphosphate (1-18:1, 2-16:1) → phosphatidate (1-18:1, 2-16:1) + ATP  (vacuolar membrane)

2123. phosphatidate (1-18:1, 2-16:1) transport, ER membrane-vacuolar membrane (reversible)
   phosphatidate (1-18:1, 2-16:1) [vacuolar membrane] → phosphatidate (1-18:1, 2-16:1) [endoplasmic reticulum membrane]

2124. phosphatidate (1-18:1, 2-16:1) [endoplasmic reticulum membrane] SLIME rxn
   phosphatidate (1-18:1, 2-16:1) [endoplasmic reticulum membrane] → 0.672924 phosphatidate backbone [endoplasmic reticulum membrane] + 0.254413 C16:1 chain [cytoplasm] + 0.282467 C18:1 chain [cytoplasm]
   Note: NOTES: pseudo-reaction part of the SLIMEr formalism (PR #112); units in mg/gDWh

2125. phosphatidate (1-18:1, 2-16:1) transport, cell envelope-ER membrane (reversible)
   phosphatidate (1-18:1, 2-16:1) [endoplasmic reticulum membrane] → phosphatidate (1-18:1, 2-16:1) [cell envelope]

2126. phosphatidate (1-18:1, 2-16:1) transport, cell envelope-ER membrane
   phosphatidate (1-18:1, 2-16:1) [cell envelope] → phosphatidate (1-18:1, 2-16:1) [endoplasmic reticulum membrane]

2127. DGPP phosphatase (1-16:0, 2-18:1), Golgi membrane, EC 3.1.3.-, 3.1.3.4
   H2O + 1,2-diacylglycerol 3-diphosphate (1-16:0, 2-18:1) → phosphate + phosphatidate (1-16:0, 2-18:1) + H+  (Golgi membrane)
   Genes: C5DZ09_ZYGRC

2128. PA kinase (1-16:0, 2-18:1), Golgi membrane
   phosphatidate (1-16:0, 2-18:1) + ATP → ADP + 1,2-diacylglycerol 3-diphosphate (1-16:0, 2-18:1)  (Golgi membrane)

2129. PA kinase (1-16:0, 2-18:1), Golgi membrane (reversible)
   ADP + 1,2-diacylglycerol 3-diphosphate (1-16:0, 2-18:1) → phosphatidate (1-16:0, 2-18:1) + ATP  (Golgi membrane)

2130. phosphatidate (1-16:0, 2-18:1) transport, ER membrane-Golgi membrane (reversible)
   phosphatidate (1-16:0, 2-18:1) [Golgi membrane] → phosphatidate (1-16:0, 2-18:1) [endoplasmic reticulum membrane]

2131. phosphatidate (1-16:0, 2-18:1) transport, ER membrane-mitochondrial membrane
   phosphatidate (1-16:0, 2-18:1) [endoplasmic reticulum membrane] → phosphatidate (1-16:0, 2-18:1) [mitochondrial membrane]

2132. phosphatidate (1-16:0, 2-18:1) transport, ER membrane-mitochondrial membrane (reversible)
   phosphatidate (1-16:0, 2-18:1) [mitochondrial membrane] → phosphatidate (1-16:0, 2-18:1) [endoplasmic reticulum membrane]

2133. phosphatidate (1-16:0, 2-18:1) transport, ER membrane-Golgi membrane
   phosphatidate (1-16:0, 2-18:1) [endoplasmic reticulum membrane] → phosphatidate (1-16:0, 2-18:1) [Golgi membrane]

2134. phosphatidate (1-16:0, 2-18:1) transport, ER membrane-vacuolar membrane
   phosphatidate (1-16:0, 2-18:1) [endoplasmic reticulum membrane] → phosphatidate (1-16:0, 2-18:1) [vacuolar membrane]

2135. PA kinase (1-16:0, 2-18:1), vacuolar membrane
   phosphatidate (1-16:0, 2-18:1) + ATP → ADP + 1,2-diacylglycerol 3-diphosphate (1-16:0, 2-18:1)  (vacuolar membrane)

2136. PA kinase (1-16:0, 2-18:1), vacuolar membrane (reversible)
   ADP + 1,2-diacylglycerol 3-diphosphate (1-16:0, 2-18:1) → phosphatidate (1-16:0, 2-18:1) + ATP  (vacuolar membrane)

2137. phosphatidate (1-16:0, 2-18:1) transport, ER membrane-vacuolar membrane (reversible)
   phosphatidate (1-16:0, 2-18:1) [vacuolar membrane] → phosphatidate (1-16:0, 2-18:1) [endoplasmic reticulum membrane]

2138. phosphatidate (1-16:0, 2-18:1) [endoplasmic reticulum membrane] SLIME rxn
   phosphatidate (1-16:0, 2-18:1) [endoplasmic reticulum membrane] → 0.67494 phosphatidate backbone [endoplasmic reticulum membrane] + 0.256429 C16:0 chain [cytoplasm] + 0.282467 C18:1 chain [cytoplasm]
   Note: NOTES: pseudo-reaction part of the SLIMEr formalism (PR #112); units in mg/gDWh

2139. phosphatidate (1-16:0, 2-18:1) transport, lipid particle-ER membrane (reversible)
   phosphatidate (1-16:0, 2-18:1) [endoplasmic reticulum membrane] → phosphatidate (1-16:0, 2-18:1) [lipid particle]

2140. phosphatidate (1-16:0, 2-18:1) transport, lipid particle-ER membrane
   phosphatidate (1-16:0, 2-18:1) [lipid particle] → phosphatidate (1-16:0, 2-18:1) [endoplasmic reticulum membrane]

2141. phosphatidate (1-16:0, 2-18:1) transport, cell envelope-ER membrane (reversible)
   phosphatidate (1-16:0, 2-18:1) [endoplasmic reticulum membrane] → phosphatidate (1-16:0, 2-18:1) [cell envelope]

2142. phosphatidate (1-16:0, 2-18:1) transport, cell envelope-ER membrane
   phosphatidate (1-16:0, 2-18:1) [cell envelope] → phosphatidate (1-16:0, 2-18:1) [endoplasmic reticulum membrane]

2143. DGPP phosphatase (1-16:1, 2-18:1), Golgi membrane, EC 3.1.3.-, 3.1.3.4
   H2O + 1,2-diacylglycerol 3-diphosphate (1-16:1, 2-18:1) → phosphate + phosphatidate (1-16:1, 2-18:1) + H+  (Golgi membrane)
   Genes: C5DZ09_ZYGRC

2144. PA kinase (1-16:1, 2-18:1), Golgi membrane
   phosphatidate (1-16:1, 2-18:1) + ATP → ADP + 1,2-diacylglycerol 3-diphosphate (1-16:1, 2-18:1)  (Golgi membrane)

2145. PA kinase (1-16:1, 2-18:1), Golgi membrane (reversible)
   ADP + 1,2-diacylglycerol 3-diphosphate (1-16:1, 2-18:1) → phosphatidate (1-16:1, 2-18:1) + ATP  (Golgi membrane)

2146. phosphatidate (1-16:1, 2-18:1) transport, ER membrane-Golgi membrane (reversible)
   phosphatidate (1-16:1, 2-18:1) [Golgi membrane] → phosphatidate (1-16:1, 2-18:1) [endoplasmic reticulum membrane]

2147. phosphatidate (1-16:1, 2-18:1) transport, ER membrane-mitochondrial membrane
   phosphatidate (1-16:1, 2-18:1) [endoplasmic reticulum membrane] → phosphatidate (1-16:1, 2-18:1) [mitochondrial membrane]

2148. phosphatidate (1-16:1, 2-18:1) transport, ER membrane-mitochondrial membrane (reversible)
   phosphatidate (1-16:1, 2-18:1) [mitochondrial membrane] → phosphatidate (1-16:1, 2-18:1) [endoplasmic reticulum membrane]

2149. phosphatidate (1-16:1, 2-18:1) transport, ER membrane-Golgi membrane
   phosphatidate (1-16:1, 2-18:1) [endoplasmic reticulum membrane] → phosphatidate (1-16:1, 2-18:1) [Golgi membrane]

2150. phosphatidate (1-16:1, 2-18:1) transport, ER membrane-vacuolar membrane
   phosphatidate (1-16:1, 2-18:1) [endoplasmic reticulum membrane] → phosphatidate (1-16:1, 2-18:1) [vacuolar membrane]

2151. PA kinase (1-16:1, 2-18:1), vacuolar membrane
   phosphatidate (1-16:1, 2-18:1) + ATP → ADP + 1,2-diacylglycerol 3-diphosphate (1-16:1, 2-18:1)  (vacuolar membrane)

2152. PA kinase (1-16:1, 2-18:1), vacuolar membrane (reversible)
   ADP + 1,2-diacylglycerol 3-diphosphate (1-16:1, 2-18:1) → phosphatidate (1-16:1, 2-18:1) + ATP  (vacuolar membrane)

2153. phosphatidate (1-16:1, 2-18:1) transport, ER membrane-vacuolar membrane (reversible)
   phosphatidate (1-16:1, 2-18:1) [vacuolar membrane] → phosphatidate (1-16:1, 2-18:1) [endoplasmic reticulum membrane]

2154. phosphatidate (1-16:1, 2-18:1) [endoplasmic reticulum membrane] SLIME rxn
   phosphatidate (1-16:1, 2-18:1) [endoplasmic reticulum membrane] → 0.672924 phosphatidate backbone [endoplasmic reticulum membrane] + 0.254413 C16:1 chain [cytoplasm] + 0.282467 C18:1 chain [cytoplasm]
   Note: NOTES: pseudo-reaction part of the SLIMEr formalism (PR #112); units in mg/gDWh

2155. phosphatidate (1-16:1, 2-18:1) transport, lipid particle-ER membrane (reversible)
   phosphatidate (1-16:1, 2-18:1) [endoplasmic reticulum membrane] → phosphatidate (1-16:1, 2-18:1) [lipid particle]

2156. phosphatidate (1-16:1, 2-18:1) transport, lipid particle-ER membrane
   phosphatidate (1-16:1, 2-18:1) [lipid particle] → phosphatidate (1-16:1, 2-18:1) [endoplasmic reticulum membrane]

2157. phosphatidate (1-16:1, 2-18:1) transport, cell envelope-ER membrane (reversible)
   phosphatidate (1-16:1, 2-18:1) [endoplasmic reticulum membrane] → phosphatidate (1-16:1, 2-18:1) [cell envelope]

2158. phosphatidate (1-16:1, 2-18:1) transport, cell envelope-ER membrane
   phosphatidate (1-16:1, 2-18:1) [cell envelope] → phosphatidate (1-16:1, 2-18:1) [endoplasmic reticulum membrane]

2159. DGPP phosphatase (1-18:0, 2-18:1), Golgi membrane, EC 3.1.3.-, 3.1.3.4
   H2O + 1,2-diacylglycerol 3-diphosphate (1-18:0, 2-18:1) → phosphate + phosphatidate (1-18:0, 2-18:1) + H+  (Golgi membrane)
   Genes: C5DZ09_ZYGRC

2160. PA kinase (1-18:0, 2-18:1), Golgi membrane
   phosphatidate (1-18:0, 2-18:1) + ATP → ADP + 1,2-diacylglycerol 3-diphosphate (1-18:0, 2-18:1)  (Golgi membrane)

2161. PA kinase (1-18:0, 2-18:1), Golgi membrane (reversible)
   ADP + 1,2-diacylglycerol 3-diphosphate (1-18:0, 2-18:1) → phosphatidate (1-18:0, 2-18:1) + ATP  (Golgi membrane)

2162. phosphatidate (1-18:0, 2-18:1) transport, ER membrane-Golgi membrane (reversible)
   phosphatidate (1-18:0, 2-18:1) [Golgi membrane] → phosphatidate (1-18:0, 2-18:1) [endoplasmic reticulum membrane]

2163. phosphatidate (1-18:0, 2-18:1) transport, ER membrane-Golgi membrane
   phosphatidate (1-18:0, 2-18:1) [endoplasmic reticulum membrane] → phosphatidate (1-18:0, 2-18:1) [Golgi membrane]

2164. phosphatidate (1-18:0, 2-18:1) transport, ER membrane-vacuolar membrane
   phosphatidate (1-18:0, 2-18:1) [endoplasmic reticulum membrane] → phosphatidate (1-18:0, 2-18:1) [vacuolar membrane]

2165. PA kinase (1-18:0, 2-18:1), vacuolar membrane
   phosphatidate (1-18:0, 2-18:1) + ATP → ADP + 1,2-diacylglycerol 3-diphosphate (1-18:0, 2-18:1)  (vacuolar membrane)

2166. PA kinase (1-18:0, 2-18:1), vacuolar membrane (reversible)
   ADP + 1,2-diacylglycerol 3-diphosphate (1-18:0, 2-18:1) → phosphatidate (1-18:0, 2-18:1) + ATP  (vacuolar membrane)

2167. phosphatidate (1-18:0, 2-18:1) transport, ER membrane-vacuolar membrane (reversible)
   phosphatidate (1-18:0, 2-18:1) [vacuolar membrane] → phosphatidate (1-18:0, 2-18:1) [endoplasmic reticulum membrane]

2168. phosphatidate (1-18:0, 2-18:1) [endoplasmic reticulum membrane] SLIME rxn
   phosphatidate (1-18:0, 2-18:1) [endoplasmic reticulum membrane] → 0.702993 phosphatidate backbone [endoplasmic reticulum membrane] + 0.284483 C18:0 chain [cytoplasm] + 0.282467 C18:1 chain [cytoplasm]
   Note: NOTES: pseudo-reaction part of the SLIMEr formalism (PR #112); units in mg/gDWh

2169. phosphatidate (1-18:0, 2-18:1) transport, lipid particle-ER membrane (reversible)
   phosphatidate (1-18:0, 2-18:1) [endoplasmic reticulum membrane] → phosphatidate (1-18:0, 2-18:1) [lipid particle]

2170. phosphatidate (1-18:0, 2-18:1) transport, lipid particle-ER membrane
   phosphatidate (1-18:0, 2-18:1) [lipid particle] → phosphatidate (1-18:0, 2-18:1) [endoplasmic reticulum membrane]

2171. phosphatidate (1-18:0, 2-18:1) transport, cell envelope-ER membrane (reversible)
   phosphatidate (1-18:0, 2-18:1) [endoplasmic reticulum membrane] → phosphatidate (1-18:0, 2-18:1) [cell envelope]

2172. phosphatidate (1-18:0, 2-18:1) transport, cell envelope-ER membrane
   phosphatidate (1-18:0, 2-18:1) [cell envelope] → phosphatidate (1-18:0, 2-18:1) [endoplasmic reticulum membrane]